Pathway: Glycerophospholipid metabolism - Liquorilactobacillus mali
KEGG pathway lmal00564
Organism: Liquorilactobacillus mali (Prokaryotes > Bacteria > Bacilli > Liquorilactobacillus)
Projected from a reference pathway through KEGG orthologs, so not all of it need apply to this organism.
Only part of this genome's gene assignments is listed here.
Class: Metabolism > Lipid metabolism

Reactions:
Phosphatidate => CDP-diacylglycerol. CTP + Phosphatidate <=> Diphosphate + CDP-diacylglycerol (R01799, EC 2.7.7.41). Catalysed by phosphatidate cytidylyltransferase: LM596_06665.
1,2-Diacyl-sn-glycerol => Phosphatidate. ATP + 1,2-Diacyl-sn-glycerol <=> ADP + Phosphatidate (R02240, EC 2.7.1.107). Catalysed by diacylglycerol kinase (ATP): LM596_01035.
sn-Glycero-3-phosphocholine => sn-Glycerol 3-phosphate + Choline. sn-Glycero-3-phosphocholine + H2O <=> Choline + sn-Glycerol 3-phosphate (R01030, EC 3.1.4.46). Catalysed by glycerophosphoryl diester phosphodiesterase: LM596_00950.
sn-Glycerol 3-phosphate <=> Glycerone phosphate. sn-Glycerol 3-phosphate + NAD+ <=> Glycerone phosphate + NADH + H+ (R00842, EC 1.1.1.94). Catalysed by glycerol-3-phosphate dehydrogenase (NAD(P)+): LM596_03250.
1-Acyl-sn-glycerol 3-phosphate => Phosphatidate. Phosphatidate + CoA <=> 1-Acyl-sn-glycerol 3-phosphate + Acyl-CoA (R02241, EC 2.3.1.51). Catalysed by 1-acyl-sn-glycerol-3-phosphate acyltransferase: LM596_06710.
sn-Glycerol 3-phosphate <=> Glycerone phosphate. sn-Glycerol 3-phosphate + NADP+ <=> Glycerone phosphate + NADPH + H+ (R00844, EC 1.1.1.94). Catalysed by glycerol-3-phosphate dehydrogenase (NAD(P)+): LM596_03250.
sn-Glycerol 3-phosphate <=> Glycerone phosphate. sn-Glycerol 3-phosphate + Oxygen <=> Glycerone phosphate + Hydrogen peroxide (R00846, EC 1.1.3.21). Catalysed by alpha-glycerophosphate oxidase: LM596_00715.
sn-Glycerol 3-phosphate <=> Glycerone phosphate. sn-Glycerol 3-phosphate + FAD <=> Glycerone phosphate + FADH2 (R00848, EC 1.1.5.3). Catalysed by glycerol-3-phosphate dehydrogenase: LM596_00805.
sn-Glycerol 3-phosphate => 1-Acyl-sn-glycerol 3-phosphate. Acyl phosphate + sn-Glycerol 3-phosphate <=> 1-Acyl-sn-glycerol 3-phosphate + Orthophosphate (R12241, EC 2.3.1.275). Catalysed by acyl phosphate:glycerol-3-phosphate acyltransferase: LM596_06195.
sn-Glycero-3-phosphoethanolamine => Ethanolamine + sn-Glycerol 3-phosphate. sn-Glycero-3-phosphoethanolamine + H2O <=> Ethanolamine + sn-Glycerol 3-phosphate (R01470, EC 3.1.4.46). Catalysed by glycerophosphoryl diester phosphodiesterase: LM596_00950.
CDP-diacylglycerol => Phosphatidylglycerophosphate. CDP-diacylglycerol + sn-Glycerol 3-phosphate <=> CMP + Phosphatidylglycerophosphate (R01801, EC 2.7.8.5). Catalysed by CDP-diacylglycerol---glycerol-3-phosphate 3-phosphatidyltransferase: pgsA (LM596_03615).
Phosphatidylglycerol => Cardiolipin. 2 Phosphatidylglycerol <=> Cardiolipin + Glycerol (R07390, EC 2.7.8.-). Catalysed by cardiolipin synthase A/B: cls (LM596_04960).
